Cell wall organisation > cell wall proteins > hydroxyproline-rich glycoprotein activities > arabinogalactan-protein activities > arabinogalactan protein glycosylation > hydroxyproline-O-galactosyltransferase (HPGT)
Lotus japonicus, MapMan bin assignment (MapMan store resource 543)

Identifier: 21.4.1.1.5.2
Parent bin: Cell wall organisation > cell wall proteins > hydroxyproline-rich glycoprotein activities > arabinogalactan-protein activities > arabinogalactan protein glycosylation

Genes assigned to this bin (3):
- lotjagi2g1v0438300
- lotjagi5g1v0058400
- lotjagi1g1v0277100
